MapMan bin: Nucleotide metabolism > purines > catabolism > allantoinase
Species: Setaria viridis
Database: MapMan bin assignment (PLAZA 5.0)
Identifier: 6.1.5.7
Parent bin: Nucleotide metabolism > purines > catabolism

Genes assigned to this bin (1):
- Sevir.3G014400
